A KEGG organism pathway
Organism: Legionella lytica (Prokaryotes > Bacteria > other Gammaproteobacteria > Legionella)
Projected from a reference pathway through KEGG orthologs, so not all of it need apply to this organism.

## Genes
  J2N86_02340: 5-formyltetrahydrofolate cyclo-ligase [K01934; EC 6.3.3.2]
  J2N86_01300: dihydrofolate reductase [K00287; EC 1.5.1.3]
  J2N86_05325: serine hydroxymethyltransferase [K00600; EC 2.1.2.1]
  thyA (J2N86_00755): thymidylate synthase [K00560; EC 2.1.1.45]

Name of this pathway: Folate transport and metabolism - Legionella lytica
KEGG pathway lly04981
Class: Organismal Systems > Digestive system
